Organism: Cucumis sativus
Source: MapMan bin assignment (MapMan store resource 536)

Genes assigned to this bin (1):
- csav3_7g000880

MapMan bin: Multi-process regulation > circadian clock system > regulatory protein (FIO1)
Identifier: 27.1.8
Parent bin: Multi-process regulation > circadian clock system
